Mild drought

Organism: Fraxinus excelsior (European ash)
Source: Plant Reactome R-FEX-9928970

Inferred computationally, by protein orthology, from the curated rice pathway; names of forms and residue numbers follow that pathway's proteins.

Parent pathway: Flowering under drought stress
Sub-pathways:
- Drought escape (DE) via ABA-dependent pathway
- Drought escape (DE) via ABA-independent pathway

Genes (sub-pathways included) (16): FRAEX38873_v2_000012600, FRAEX38873_v2_000017610, FRAEX38873_v2_000019940, FRAEX38873_v2_000050750, FRAEX38873_v2_000109500, FRAEX38873_v2_000121340, FRAEX38873_v2_000189440, FRAEX38873_v2_000226980, FRAEX38873_v2_000258130, FRAEX38873_v2_000293050, FRAEX38873_v2_000329920, FRAEX38873_v2_000349540, FRAEX38873_v2_000353690, FRAEX38873_v2_000377490, FRAEX38873_v2_000388990, FRAEX38873_v2_000390190